Isopentenyl diphosphate biosynthesis via DXP pathway in Nitrosomonas ureae

Class: Isoprenoid biosynthesis. Proteins placed by automatic annotation (unreviewed entries).

Sub-pathway: isopentenyl diphosphate from 1-deoxy-D-xylulose 5-phosphate
Step 1 of 6: 1-deoxy-D-xylulose-5-phosphate reductoisomerase (EC 1.1.1.267). Genes: dxr (SAMN05216406_10670, A0A0S3AH95)
  2-C-methyl-D-erythritol 4-phosphate + NADP(+) = 1-deoxy-D-xylulose 5-phosphate + NADPH + H(+) [RHEA:13717]
Step 2 of 6: 2-C-methyl-D-erythritol 4-phosphate cytidylyltransferase (EC 2.7.7.60). Genes: ispD (SAMN05216406_104116, A0A1H9GNL6)
  2-C-methyl-D-erythritol 4-phosphate + CTP + H(+) = 4-CDP-2-C-methyl-D-erythritol + diphosphate [RHEA:13429]
Step 3 of 6: 4-(cytidine 5'-diphospho)-2-C-methyl-D-erythritol kinase (EC 2.7.1.148). Genes: ispE (SAMN05216406_10693, A0A1H2DV10)
  4-CDP-2-C-methyl-D-erythritol + ATP = 4-CDP-2-C-methyl-D-erythritol 2-phosphate + ADP + H(+) [RHEA:18437]
Step 4 of 6: 2-C-methyl-D-erythritol 2,4-cyclodiphosphate synthase (EC 4.6.1.12). Genes: ispF (SAMN05216406_104115, A0A1H2DRB7)
  4-CDP-2-C-methyl-D-erythritol 2-phosphate = 2-C-methyl-D-erythritol 2,4-cyclic diphosphate + CMP [RHEA:23864]
Step 5 of 6: (E)-4-hydroxy-3-methylbut-2-enyl-diphosphate synthase (flavodoxin) (EC 1.17.7.3). Genes: ispG (SAMN05216406_12052, A0A1H2FEA4)
  (2E)-4-hydroxy-3-methylbut-2-enyl diphosphate + oxidized [flavodoxin] + H2O + 2 H(+) = 2-C-methyl-D-erythritol 2,4-cyclic diphosphate + reduced [flavodoxin] [RHEA:43604]
Step 6 of 6: 4-hydroxy-3-methylbut-2-enyl diphosphate reductase (EC 1.17.7.4). Genes: ispH (SAMN05216406_10573, A0A1H9C2G4)
  dimethylallyl diphosphate + 2 oxidized [2Fe-2S]-[ferredoxin] + H2O = (2E)-4-hydroxy-3-methylbut-2-enyl diphosphate + 2 reduced [2Fe-2S]-[ferredoxin] + 2 H(+) [RHEA:24825]
  isopentenyl diphosphate + 2 oxidized [2Fe-2S]-[ferredoxin] + H2O = (2E)-4-hydroxy-3-methylbut-2-enyl diphosphate + 2 reduced [2Fe-2S]-[ferredoxin] + 2 H(+) [RHEA:24488]
